Pentose phosphate pathway in Flavobacterium cheniae CGMCC 16844
Subsystem of AGORA2 Flavobacterium cheniae CGMCC 16844, a genome-scale metabolic model of Flavobacterium cheniae CGMCC 16844, version 2.01. It holds 11 reactions and 11 genes.

1. Deoxyribokinase (DRBK), EC 2.7.1.15
   ATP + 2-deoxy-D-ribose → 2-deoxy-D-ribose 5-phosphate(2-) + ADP + H+  (cytosol)
   Genes: Flavobacterium_cheniae_CGMCC_16844__.RAST.CDS.1605

2. 2-Deoxy-D-ribose-5-phosphate acetaldehyde-lyase (DRPAr), EC 4.1.2.4
   2-deoxy-D-ribose 5-phosphate(2-) ⇌ Acetaldehyde + Glyceraldehyde 3-phosphate  (cytosol)
   Genes: Flavobacterium_cheniae_CGMCC_16844__.RAST.CDS.834

3. Transaldolase (TALA), EC 2.2.1.2
   Glyceraldehyde 3-phosphate + Sedoheptulose 7-phosphate ⇌ D-Erythrose 4-phosphate + D-Fructose 6-phosphate  (cytosol)
   Genes: Flavobacterium_cheniae_CGMCC_16844__.RAST.CDS.295

4. Sedoheptulose 1,7-bisphosphate D-glyceraldehyde-3-phosphate-lyase (FBA3), EC 4.1.2.13
   Sedoheptulose 1,7-bisphosphate ⇌ Dihydroxyacetone phosphate + D-Erythrose 4-phosphate  (cytosol)
   Genes: Flavobacterium_cheniae_CGMCC_16844__.RAST.CDS.1679

5. Transketolase (TKT2), EC 2.2.1.1
   D-Erythrose 4-phosphate + D-xylulose 5-phosphate(2-) ⇌ D-Fructose 6-phosphate + Glyceraldehyde 3-phosphate  (cytosol)
   Genes: Flavobacterium_cheniae_CGMCC_16844__.RAST.CDS.2260 or Flavobacterium_cheniae_CGMCC_16844__.RAST.CDS.2261

6. Transketolase (TKT1), EC 2.2.1.1
   alpha-D-Ribose 5-phosphate + D-xylulose 5-phosphate(2-) ⇌ Glyceraldehyde 3-phosphate + Sedoheptulose 7-phosphate  (cytosol)
   Genes: Flavobacterium_cheniae_CGMCC_16844__.RAST.CDS.2260 or Flavobacterium_cheniae_CGMCC_16844__.RAST.CDS.2261

7. ATPSedoheptulose 7-phosphate 1-phosphotransferase (PFK_3), EC 2.7.1.11
   ATP + Sedoheptulose 7-phosphate → ADP + H+ + Sedoheptulose 1,7-bisphosphate  (cytosol)
   Genes: Flavobacterium_cheniae_CGMCC_16844__.RAST.CDS.199

8. Ribokinase (RBK), EC 2.7.1.15
   ATP + D-ribose → ADP + H+ + alpha-D-Ribose 5-phosphate  (cytosol)
   Genes: Flavobacterium_cheniae_CGMCC_16844__.RAST.CDS.1605

9. Phosphoribosylpyrophosphate Synthetase (PRPPS), EC 2.7.6.1
   ATP + alpha-D-Ribose 5-phosphate ⇌ AMP + H+ + 5-Phospho-alpha-D-ribose 1-diphosphate  (cytosol)
   Genes: Flavobacterium_cheniae_CGMCC_16844__.RAST.CDS.1186 or Flavobacterium_cheniae_CGMCC_16844__.RAST.CDS.2421

10. Ribose-5-Phosphate Isomerase (RPI), EC 5.3.1.6
   alpha-D-Ribose 5-phosphate ⇌ D-ribulose 5-phosphate(2-)  (cytosol)
   Genes: Flavobacterium_cheniae_CGMCC_16844__.RAST.CDS.1501

11. Ribulose 5-Phosphate 3-Epimerase (RPE), EC 5.1.3.1
   D-ribulose 5-phosphate(2-) ⇌ D-xylulose 5-phosphate(2-)  (cytosol)
   Genes: Flavobacterium_cheniae_CGMCC_16844__.RAST.CDS.2340

Genes: Flavobacterium_cheniae_CGMCC_16844__.RAST.CDS.1605, Flavobacterium_cheniae_CGMCC_16844__.RAST.CDS.834, Flavobacterium_cheniae_CGMCC_16844__.RAST.CDS.1679, Flavobacterium_cheniae_CGMCC_16844__.RAST.CDS.199, Flavobacterium_cheniae_CGMCC_16844__.RAST.CDS.1186, Flavobacterium_cheniae_CGMCC_16844__.RAST.CDS.2421, Flavobacterium_cheniae_CGMCC_16844__.RAST.CDS.2340, Flavobacterium_cheniae_CGMCC_16844__.RAST.CDS.1501, Flavobacterium_cheniae_CGMCC_16844__.RAST.CDS.295, Flavobacterium_cheniae_CGMCC_16844__.RAST.CDS.2260, Flavobacterium_cheniae_CGMCC_16844__.RAST.CDS.2261